Organism: Magnolia biondii
Source: MapMan bin assignment (PLAZA 5.0)

Genes assigned to this bin (6):
MBI04_g11441_MAGBIO, MBI07_g35378_MAGBIO, MBI10_g44684_MAGBIO, MBI10_g46794_MAGBIO, MBI19_g35813_MAGBIO, MBI19_g36323_MAGBIO

MapMan bin: External stimuli response > virus > virus movement > plasmodesmal protein (PDLP)
Identifier: 26.11.1.1
Parent bin: External stimuli response > virus > virus movement
